# Lysine biosynthesis - Pseudomonas orientalis
KEGG pathway poi00300
Organism: Pseudomonas orientalis (Prokaryotes > Bacteria > other Gammaproteobacteria > Pseudomonas)
Genes are placed on KEGG's reference pathway by orthology. The organism may not use every step.
Only part of this genome's gene assignments is listed here.
Class: Metabolism > Amino acid metabolism

[Lysine biosynthesis, succinyl-DAP pathway, aspartate => lysine (module M00016, complete in this genome)]
1. L-Aspartate => 4-Phospho-L-aspartate. Reaction R00480.
2. 4-Phospho-L-aspartate => L-Aspartate 4-semialdehyde. Reaction R02291.
3. L-Aspartate 4-semialdehyde => (2S,4S)-4-Hydroxy-2,3,4,5-tetrahydrodipicolinate. L-Aspartate 4-semialdehyde + Pyruvate <=> (2S,4S)-4-Hydroxy-2,3,4,5-tetrahydrodipicolinate + H2O (R10147, EC 4.3.3.7). Catalysed by 4-hydroxy-tetrahydrodipicolinate synthase: BOP93_11860.
4. (2S,4S)-4-Hydroxy-2,3,4,5-tetrahydrodipicolinate => 2,3,4,5-Tetrahydrodipicolinate. 2,3,4,5-Tetrahydrodipicolinate + NAD+ + H2O <=> (2S,4S)-4-Hydroxy-2,3,4,5-tetrahydrodipicolinate + NADH + H+ (R04198, EC 1.17.1.8). Catalysed by 4-hydroxy-tetrahydrodipicolinate reductase: BOP93_22245. Alternatively: 2,3,4,5-Tetrahydrodipicolinate + NADP+ + H2O <=> (2S,4S)-4-Hydroxy-2,3,4,5-tetrahydrodipicolinate + NADPH + H+ (R04199, EC 1.17.1.8). Catalysed by 4-hydroxy-tetrahydrodipicolinate reductase: BOP93_22245.
5. 2,3,4,5-Tetrahydrodipicolinate => N-Succinyl-2-L-amino-6-oxoheptanedioate. Reaction R04365.
6. N-Succinyl-2-L-amino-6-oxoheptanedioate <=> N-Succinyl-LL-2,6-diaminoheptanedioate. N-Succinyl-LL-2,6-diaminoheptanedioate + 2-Oxoglutarate <=> N-Succinyl-2-L-amino-6-oxoheptanedioate + L-Glutamate (R04475, EC 2.6.1.17). Catalysed by acetylornithine/N-succinyldiaminopimelate aminotransferase: BOP93_07715, BOP93_23840; N-succinyldiaminopimelate aminotransferase: BOP93_06070.
7. N-Succinyl-LL-2,6-diaminoheptanedioate => LL-2,6-Diaminoheptanedioate. N-Succinyl-LL-2,6-diaminoheptanedioate + H2O <=> Succinate + LL-2,6-Diaminoheptanedioate (R02734, EC 3.5.1.18). Catalysed by succinyl-diaminopimelate desuccinylase: BOP93_06025.
8. LL-2,6-Diaminoheptanedioate <=> meso-2,6-Diaminoheptanedioate (R02735, EC 5.1.1.7). Catalysed by diaminopimelate epimerase: BOP93_14735, BOP93_25375.
9. meso-2,6-Diaminoheptanedioate => L-Lysine. meso-2,6-Diaminoheptanedioate <=> L-Lysine + CO2 (R00451, EC 4.1.1.20). Catalysed by diaminopimelate decarboxylase: BOP93_25370.

[Modules complete in this genome]
  Lysine biosynthesis, DAP aminotransferase pathway, aspartate => lysine (M00527)
  Lysine biosynthesis, succinyl-DAP pathway, aspartate => lysine (M00016)
